1-deoxy-D-xylulose 5-phosphate biosynthesis in Nitrosomonas aestuarii

Class: Metabolic intermediate biosynthesis. Proteins placed by automatic annotation (unreviewed entries).

Sub-pathway: 1-deoxy-D-xylulose 5-phosphate from D-glyceraldehyde 3-phosphate and pyruvate
Step 1 of 1: 1-deoxy-D-xylulose-5-phosphate synthase (EC 2.2.1.7). Genes: dxs (SAMN05216302_100858, A0A1I4A8R1)
  D-glyceraldehyde 3-phosphate + pyruvate + H(+) = 1-deoxy-D-xylulose 5-phosphate + CO2 [RHEA:12605]
